# Riboflavin metabolism - Rummeliibacillus stabekisii
KEGG pathway rst00740
Organism: Rummeliibacillus stabekisii (Prokaryotes > Bacteria > Bacilli > Rummeliibacillus)
The steps and any description are KEGG's general ones. This genome's genes are matched to them by orthology.
Only part of this genome's gene assignments is listed here.
Class: Metabolism > Metabolism of cofactors and vitamins

## Riboflavin biosynthesis, plants and bacteria, GTP => riboflavin/FMN/FAD (module M00125, complete in this genome)
1) GTP => 2,5-Diamino-6-(5-phospho-D-ribosylamino)pyrimidin-4(3H)-one. GTP + 4 H2O <=> Formate + 2,5-Diamino-6-(5-phospho-D-ribosylamino)pyrimidin-4(3H)-one + 2 Orthophosphate (R00425, EC 3.5.4.25). Catalysed by 3,4-dihydroxy 2-butanone 4-phosphate synthase / GTP cyclohydrolase II: ATY39_13230.
2) 2,5-Diamino-6-(5-phospho-D-ribosylamino)pyrimidin-4(3H)-one => 5-Amino-6-(5'-phosphoribosylamino)uracil. 2,5-Diamino-6-(5-phospho-D-ribosylamino)pyrimidin-4(3H)-one + H2O <=> 5-Amino-6-(5'-phosphoribosylamino)uracil + Ammonia (R03459, EC 3.5.4.26). Catalysed by diaminohydroxyphosphoribosylaminopyrimidine deaminase / 5-amino-6-(5-phosphoribosylamino)uracil reductase: ATY39_13240.
3) 5-Amino-6-(5'-phosphoribosylamino)uracil => 5-Amino-6-(5'-phospho-D-ribitylamino)uracil. 5-Amino-6-(5'-phospho-D-ribitylamino)uracil + NADP+ <=> 5-Amino-6-(5'-phosphoribosylamino)uracil + NADPH + H+ (R03458, EC 1.1.1.193). Catalysed by diaminohydroxyphosphoribosylaminopyrimidine deaminase / 5-amino-6-(5-phosphoribosylamino)uracil reductase: ATY39_13240.
4) 5-Amino-6-(5'-phospho-D-ribitylamino)uracil => 5-Amino-6-(1-D-ribitylamino)uracil. 5-Amino-6-(5'-phospho-D-ribitylamino)uracil + H2O <=> 5-Amino-6-(1-D-ribitylamino)uracil + Orthophosphate (R07280, EC 3.1.3.104). Catalysed by 5-amino-6-(5-phospho-D-ribitylamino)uracil phosphatase: ATY39_01440.
5) New starting compound: D-Ribulose 5-phosphate => L-3,4-Dihydroxybutan-2-one 4-phosphate. D-Ribulose 5-phosphate <=> L-3,4-Dihydroxybutan-2-one 4-phosphate + Formate (R07281, EC 4.1.99.12). Catalysed by 3,4-dihydroxy 2-butanone 4-phosphate synthase / GTP cyclohydrolase II: ATY39_13230.
6) 5-Amino-6-(1-D-ribitylamino)uracil + L-3,4-Dihydroxybutan-2-one 4-phosphate => 6,7-Dimethyl-8-(D-ribityl)lumazine. 5-Amino-6-(1-D-ribitylamino)uracil + L-3,4-Dihydroxybutan-2-one 4-phosphate <=> 6,7-Dimethyl-8-(D-ribityl)lumazine + 2 H2O + Orthophosphate (R04457, EC 2.5.1.78). Catalysed by 6,7-dimethyl-8-ribityllumazine synthase: ribH (ATY39_13225).
7) 6,7-Dimethyl-8-(D-ribityl)lumazine => Riboflavin. 2 6,7-Dimethyl-8-(D-ribityl)lumazine <=> Riboflavin + 5-Amino-6-(1-D-ribitylamino)uracil (R00066, EC 2.5.1.9). Catalysed by riboflavin synthase: ATY39_13235.
8) Riboflavin => FMN. ATP + Riboflavin <=> ADP + FMN (R00549, EC 2.7.1.26). Catalysed by riboflavin kinase / FMN adenylyltransferase: ATY39_03210.
9) FMN => FAD. ATP + FMN <=> Diphosphate + FAD (R00161, EC 2.7.7.2). Catalysed by riboflavin kinase / FMN adenylyltransferase: ATY39_03210.

## Further reactions
  FMN => Reduced FMN. Reduced FMN + NADP+ <=> FMN + NADPH + H+ (R05706, EC 1.5.1.38). Catalysed by FMN reductase: ATY39_16305; FMN reductase (NADPH): ATY39_16085.
  Dimethylallyl diphosphate => Dimethylallyl phosphate. Dimethylallyl diphosphate + H2O <=> Dimethylallyl phosphate + Orthophosphate (R12896, EC 3.6.1.-). Catalysed by ADP-ribose diphosphatase: ATY39_03520.
  Prenol => Dimethylallyl phosphate. Prenol + ATP <=> Dimethylallyl phosphate + ADP (R12897, EC 2.7.1.-). Catalysed by hydroxyethylthiazole kinase: ATY39_13155.

## Modules complete in this genome
  Riboflavin biosynthesis, plants and bacteria, GTP => riboflavin/FMN/FAD (M00125)
